Ergot alkaloid biosynthesis in Armillaria gallica

Class: Alkaloid biosynthesis. Proteins placed by automatic annotation (unreviewed entries).

Other members. Genes: ARMGADRAFT_1021515 (A0A2H3C8T0), ARMGADRAFT_1018208 (A0A2H3CSY8), ARMGADRAFT_1018209 (A0A2H3D0L8), ARMGADRAFT_1029731 (A0A2H3DF49), ARMGADRAFT_1009710 (A0A2H3E8S9)
